# Lysine biosynthesis - Micromonospora robiginosa
KEGG pathway mfeu00300
Organism: Micromonospora robiginosa (Prokaryotes > Bacteria > Actinomycetota > Micromonospora)
Projected from a reference pathway through KEGG orthologs, so not all of it need apply to this organism.
Class: Metabolism > Amino acid metabolism

[Lysine biosynthesis, succinyl-DAP pathway, aspartate => lysine (module M00016, complete in this genome)]
1. L-Aspartate => 4-Phospho-L-aspartate. ATP + L-Aspartate <=> ADP + 4-Phospho-L-aspartate (R00480, EC 2.7.2.4). Catalysed by aspartate kinase: H1D33_05725.
2. 4-Phospho-L-aspartate => L-Aspartate 4-semialdehyde. L-Aspartate 4-semialdehyde + Orthophosphate + NADP+ <=> 4-Phospho-L-aspartate + NADPH + H+ (R02291, EC 1.2.1.11). Catalysed by aspartate-semialdehyde dehydrogenase: H1D33_00675, H1D33_05720.
3. L-Aspartate 4-semialdehyde => (2S,4S)-4-Hydroxy-2,3,4,5-tetrahydrodipicolinate. L-Aspartate 4-semialdehyde + Pyruvate <=> (2S,4S)-4-Hydroxy-2,3,4,5-tetrahydrodipicolinate + H2O (R10147, EC 4.3.3.7). Catalysed by 4-hydroxy-tetrahydrodipicolinate synthase: dapA (H1D33_14325).
4. (2S,4S)-4-Hydroxy-2,3,4,5-tetrahydrodipicolinate => 2,3,4,5-Tetrahydrodipicolinate. 2,3,4,5-Tetrahydrodipicolinate + NAD+ + H2O <=> (2S,4S)-4-Hydroxy-2,3,4,5-tetrahydrodipicolinate + NADH + H+ (R04198, EC 1.17.1.8). Catalysed by 4-hydroxy-tetrahydrodipicolinate reductase: dapB (H1D33_14255). Alternatively: 2,3,4,5-Tetrahydrodipicolinate + NADP+ + H2O <=> (2S,4S)-4-Hydroxy-2,3,4,5-tetrahydrodipicolinate + NADPH + H+ (R04199, EC 1.17.1.8). Catalysed by 4-hydroxy-tetrahydrodipicolinate reductase: dapB.
5. 2,3,4,5-Tetrahydrodipicolinate => N-Succinyl-2-L-amino-6-oxoheptanedioate. Succinyl-CoA + 2,3,4,5-Tetrahydrodipicolinate + H2O <=> CoA + N-Succinyl-2-L-amino-6-oxoheptanedioate (R04365, EC 2.3.1.117). Catalysed by 2,3,4,5-tetrahydropyridine-2,6-dicarboxylate N-succinyltransferase: dapD (H1D33_02030).
6. N-Succinyl-2-L-amino-6-oxoheptanedioate <=> N-Succinyl-LL-2,6-diaminoheptanedioate. N-Succinyl-LL-2,6-diaminoheptanedioate + 2-Oxoglutarate <=> N-Succinyl-2-L-amino-6-oxoheptanedioate + L-Glutamate (R04475, EC 2.6.1.17). Catalysed by acetylornithine/N-succinyldiaminopimelate aminotransferase: H1D33_17910; N-succinyldiaminopimelate aminotransferase: H1D33_02670.
7. N-Succinyl-LL-2,6-diaminoheptanedioate => LL-2,6-Diaminoheptanedioate. N-Succinyl-LL-2,6-diaminoheptanedioate + H2O <=> Succinate + LL-2,6-Diaminoheptanedioate (R02734, EC 3.5.1.18). Catalysed by succinyl-diaminopimelate desuccinylase: dapE (H1D33_02025).
8. LL-2,6-Diaminoheptanedioate <=> meso-2,6-Diaminoheptanedioate (R02735, EC 5.1.1.7). Catalysed by diaminopimelate epimerase: dapF (H1D33_14590).
9. meso-2,6-Diaminoheptanedioate => L-Lysine. meso-2,6-Diaminoheptanedioate <=> L-Lysine + CO2 (R00451, EC 4.1.1.20). Catalysed by diaminopimelate decarboxylase: lysA (H1D33_01300), H1D33_23885.

[Lysine biosynthesis, mediated by LysW, 2-aminoadipate => lysine (module M00031, partly present)]
1. L-2-Aminoadipate => LysW-gamma-L-alpha-aminoadipate. L-2-Aminoadipate + alpha-Aminoadipate carrier protein LysW + ATP <=> LysW-gamma-L-alpha-aminoadipate + ADP + Orthophosphate (R09775, EC 6.3.2.43). Catalysed by [lysine-biosynthesis-protein LysW]---L-2-aminoadipate ligase: H1D33_25920.
2. LysW-gamma-L-alpha-aminoadipate => LysW-gamma-L-alpha-aminoadipyl 6-phosphate. LysW-gamma-L-alpha-aminoadipate + ATP <=> LysW-gamma-L-alpha-aminoadipyl 6-phosphate + ADP (R09776, EC 2.7.2.17). Catalysed by [amino group carrier protein]-L-2-aminoadipate/L-glutamate 6-kinase: H1D33_25930.
3. LysW-gamma-L-alpha-aminoadipyl 6-phosphate => LysW-gamma-L-alpha-aminoadipate 6-semialdehyde. LysW-gamma-L-alpha-aminoadipyl 6-phosphate + NADPH + H+ <=> LysW-gamma-L-alpha-aminoadipate 6-semialdehyde + NADP+ + Orthophosphate (R09777, EC 1.2.1.103). Catalysed by [amino group carrier protein]-6-phospho-L-2-aminoadipate/5-phospho-L-glutamate reductase: argC (H1D33_25925).
4. LysW-gamma-L-alpha-aminoadipate 6-semialdehyde => LysW-gamma-L-lysine. Reaction R09778. No gene is listed for this step.
5. LysW-gamma-L-lysine => L-Lysine. LysW-gamma-L-lysine + H2O <=> L-Lysine + alpha-Aminoadipate carrier protein LysW (R09779, EC 3.5.1.130). Catalysed by [amino group carrier protein]-lysine/ornithine hydrolase: H1D33_25935.

[Further reactions]
* 2-Oxoadipate <=> L-2-Aminoadipate. L-2-Aminoadipate + 2-Oxoglutarate <=> 2-Oxoadipate + L-Glutamate (R01939, EC 2.6.1.39). Catalysed by 2-aminoadipate transaminase: H1D33_06240, H1D33_06865.
* meso-2,6-Diaminoheptanedioate => UDP-N-acetylmuramoyl-L-alanyl-gamma-D-glutamyl-meso-2,6-diaminopimelate. ATP + UDP-N-acetylmuramoyl-L-alanyl-D-glutamate + meso-2,6-Diaminoheptanedioate <=> ADP + Orthophosphate + UDP-N-acetylmuramoyl-L-alanyl-gamma-D-glutamyl-meso-2,6-diaminopimelate (R02788, EC 6.3.2.13). Catalysed by UDP-N-acetylmuramoyl-L-alanyl-D-glutamate--2,6-diaminopimelate ligase: H1D33_27985.
* UDP-N-acetylmuramoyl-L-alanyl-gamma-D-glutamyl-meso-2,6-diaminopimelate => UDP-N-acetylmuramoyl-L-alanyl-D-glutamyl-6-carboxy-L-lysyl-D-alanyl-D-alanine. ATP + UDP-N-acetylmuramoyl-L-alanyl-gamma-D-glutamyl-meso-2,6-diaminopimelate + D-Alanyl-D-alanine <=> ADP + Orthophosphate + UDP-N-acetylmuramoyl-L-alanyl-D-glutamyl-6-carboxy-L-lysyl-D-alanyl-D-alanine (R04617, EC 6.3.2.10). Catalysed by UDP-N-acetylmuramoyl-tripeptide--D-alanyl-D-alanine ligase: murF (H1D33_27980).
* L-Homoserine <=> L-Aspartate 4-semialdehyde. L-Homoserine + NAD+ <=> L-Aspartate 4-semialdehyde + NADH + H+ (R01773, EC 1.1.1.3). Catalysed by homoserine dehydrogenase: H1D33_01295.
* L-Homoserine <=> L-Aspartate 4-semialdehyde. L-Homoserine + NADP+ <=> L-Aspartate 4-semialdehyde + NADPH + H+ (R01775, EC 1.1.1.3). Catalysed by homoserine dehydrogenase: H1D33_01295.

[Other genes on the map]
* lysW (H1D33_25905): lysine biosynthesis protein LysW [K05826]

[Modules complete in this genome]
* Lysine biosynthesis, succinyl-DAP pathway, aspartate => lysine (M00016)
